A KEGG organism pathway
Organism: Fibrella aestuarina (Prokaryotes > Bacteria > Bacteroidota > Fibrella)
Projected from a reference pathway through KEGG orthologs, so not all of it need apply to this organism.

[Reactions]
Daidzin => Daidzein. Daidzin + H2O <=> Daidzein + beta-D-Glucose (R13051, EC 3.2.1.21). Catalysed by beta-glucosidase: FAES_0108, FAES_0124; beta-glucosidase: FAES_2127.
Genistin => Genistein. Genistin + H2O <=> Genistein + beta-D-Glucose (R13052, EC 3.2.1.21). Catalysed by beta-glucosidase: FAES_0108, FAES_0124; beta-glucosidase: FAES_2127.
Rutin => Isoquercitrin. Rutin + H2O <=> Isoquercitrin + beta-L-Rhamnose (R13063, EC 3.2.1.40). Catalysed by alpha-L-rhamnosidase: ramA (FAES_1723), FAES_2515, FAES_4682.
Isoquercitrin => Quercetin. Isoquercitrin + H2O <=> Quercetin + beta-D-Glucose (R13065, EC 3.2.1.21). Catalysed by beta-glucosidase: FAES_0108, FAES_0124; beta-glucosidase: FAES_2127.
Naringin => Naringenin 7-O-beta-D-glucoside. Naringin + H2O <=> Naringenin 7-O-beta-D-glucoside + beta-L-Rhamnose (R13064, EC 3.2.1.40). Catalysed by alpha-L-rhamnosidase: ramA, FAES_2515, FAES_4682.
Naringenin 7-O-beta-D-glucoside => Naringenin. Naringenin 7-O-beta-D-glucoside + H2O <=> Naringenin + beta-D-Glucose (R13081, EC 3.2.1.21). Catalysed by beta-glucosidase: FAES_0108, FAES_0124; beta-glucosidase: FAES_2127.

This pathway is Degradation of flavonoids - Fibrella aestuarina.
KEGG pathway fae00946
Class: Metabolism > Biosynthesis of other secondary metabolites
